MapMan bin: Vesicle trafficking > post-Golgi trafficking > target membrane fusion
Species: Brassica oleracea
Database: MapMan bin assignment (PLAZA 5.0)
Identifier: 22.3.5
Parent bin: Vesicle trafficking > post-Golgi trafficking
Child terms with annotated genes: Vesicle trafficking > post-Golgi trafficking > target membrane fusion > membrane fusion complexes (114); Vesicle trafficking > post-Golgi trafficking > target membrane fusion > regulation (15)

Vesicle trafficking > post-Golgi trafficking > target membrane fusion > membrane fusion complexes (114):
- BolC9t58859H
- BolC1t04653H
- BolC8t50665H
- BolC9t53351H
- BolC2t07152H
- BolC8t48836H
- BolC3t12930H
- BolC7t43558H
- BolC4t26177H
- BolC3t18167H
- BolC6t40170H
- BolC3t17633H
- BolC6t40361H
- BolC5t31469H
- BolC2t08030H
- BolC2t10833H
- BolC5t34276H
- BolC4t25388H
- BolC3t16780H
- BolC3t20087H
- BolC2t09678H
- BolC4t23186H
- BolC6t37069H
- BolC8t52326H
- BolC6t37682H
- BolC7t41674H
- BolC8t52017H
- BolC8t50974H
- BolC8t51215H
- BolC1t02657H
- BolC6t38205H
- BolC3t12831H
- BolC1t05434H
- BolC1t03880H
- BolC3t14239H
- BolC3t17623H
- BolC1t00676H
- BolC8t46954H
- BolC9t59644H
- BolC2t07465H
- BolC7t45210H
- BolC8t50559H
- BolC4t27898H
- BolC7t45012H
- BolC9t53110H
- BolC5t29426H
- BolC3t17163H
- BolC1t05805H
- BolC5t34810H
- BolC3t14668H
- BolC8t52738H
- BolC5t29693H
- BolC3t15341H
- BolC7t42159H
- BolC1t01112H
- BolC2t06777H
- BolC7t41669H
- BolC4t22755H
- BolC5t29074H
- BolC3t13422H
- BolC9t57851H
- BolC5t30142H
- BolC7t42188H
- BolC3t14551H
- BolC2t08712H
- BolC3t19791H
- BolC5t29832H
- BolC8t49359H
- BolC5t31899H
- BolC7t42467H
- BolC4t22954H
- BolC3t14509H
- BolC4t25643H
- BolC6t36490H
- BolC4t27740H
- BolC8t49056H
- BolC5t30166H
- BolC5t34980H
- BolC7t40860H
- BolC4t28047H
- BolC8t47346H
- BolC2t07478H
- BolC8t52003H
- BolC5t31494H
- BolC8t49131H
- BolC2t08896H
- BolC9t53198H
- BolC3t19806H
- BolC4t27697H
- BolC3t19250H
- BolC9t57146H
- BolC7t45412H
- BolC3t13705H
- BolC4t23254H
- BolC6t37392H
- BolC5t33639H
- BolC6t36385H
- BolC8t48206H
- BolC3t15800H
- BolC3t21058H
- BolC7t41348H
- BolC1t05677H
- BolC5t29877H
- BolC2t12195H
- BolC5t34492H
- BolC6t35797H
- BolC4t28651H
- BolC4t27700H
- BolC7t46054H
- BolC3t19247H
- BolC9t59394H
- BolC8t50610H
- BolC8t52369H
- BolC8t52168H

Vesicle trafficking > post-Golgi trafficking > target membrane fusion > regulation (15):
- BolC1t02617H
- BolC2t06205H
- BolC2t09452H
- BolC3t15951H
- BolC3t15961H
- BolC3t19641H
- BolC5t31302H
- BolC5t31746H
- BolC6t37511H
- BolC6t38256H
- BolC6t38277H
- BolC7t46550H
- BolC8t50770H
- BolC9t56131H
- BolC9t59883H
